Hmgn2
Organism: Mus musculus (translated from human by orthology)
Evidence: text mining, prediction, high-throughput screens or automatic expansion of pathway diagrams; not curated as such by hand
Identifier: P09602
Protein name: Non-histone chromosomal protein HMG-17

Text-mined or predicted regulation:
- Pitx2 (Pituitary homeobox 2) induces transcription of Hmgn2 [ExTRI; PMID 18045789, 23975681]
- Transcription factors without a cited paper, each regulates transcription of Hmgn2: Cebpa, Foxp1, Hnf4a, Sox2, Tfap2c [PAZAR, DoRothEA confidence D]; E2f5, Hmgn3, Mynn, Nfyb, Pax6, Sp4, Stat5a, Zhx1 [ReMap, DoRothEA confidence D]; E2f6, Gata2 [ENCODE-distal]; Mitf [HOCOMOCO, PAZAR, DoRothEA confidence C]; Tp53 [ARACNe-GTEx, RegNetwork, TRED, DoRothEA confidence D]; Usf1 [ENCODE-proximal]; Usf2 [HOCOMOCO, JASPAR, ReMap, DoRothEA confidence C]